Oxidative phosphorylation in Paenibacillus typhae

Class: Energy metabolism. Proteins placed by automatic annotation (unreviewed entries).

Member: cytochrome-c oxidase (EC 7.1.1.9). Genes: SAMN05216192_14349 (A0A1G9CBT9)
  4 Fe(II)-[cytochrome c] + O2 + 8 H(+)(in) = 4 Fe(III)-[cytochrome c] + 2 H2O + 4 H(+)(out) [RHEA:11436]
Member: cytochrome-c oxidase (EC 7.1.1.9). Genes: SAMN05216192_102126 (A0A1G8GL09), SAMN05216192_1654 (A0A1G9GHC6)
  4 Fe(II)-[cytochrome c] + O2 + 8 H(+)(in) = 4 Fe(III)-[cytochrome c] + 2 H2O + 4 H(+)(out) [RHEA:11436]
  2 a quinol + O2 = 2 a quinone + 2 H2O [RHEA:55376]
